Path2Models BMID000000142134: Selenocompound metabolism
Organism: Paracoccidioides brasiliensis (strain ATCC MYA-826 / Pb01)
6 reactions and 6 genes.
The model assigns no subsystems; reactions are grouped by the KEGG pathway of their KEGG reaction, so a group may be only a fragment of its pathway. Arrows are two-way because the pipeline did not curate directions.

- 2 H(+) + 3 H2O + 3 NADP(+) + hydrogen selenide <=> 5 H(+) + selenous acid + 3 NADPH in the intracellular. Hydrogen selenide:NADP+ oxidoreductase (EC 1.8.1.2, 1.8.1.9), encoded by PAAG_07020.
- 2 H(+) + selenic acid + ATP <=> 2 H(+) + diphosphate(3-) + adenosine 5'-phosphoselenate in the intracellular. ATP:selenate adenylyltransferase (EC 2.7.7.4), encoded by PAAG_05929.
- diphosphate(3-) + AMP + Sem-tRNA(Met) <=> L-selenomethionine + ATP + tRNA(Met) in the intracellular. Selenomethionine:tRNAMet ligase (AMP-forming) (EC 6.1.1.10), encoded by PAAG_00338 or PAAG_00715.
- 5 H(+) + L-selenomethionine + tetrahydropteroyltri-L-glutamate(4-) <=> 5 H(+) + selenohomocysteine + 5-methyltetrahydropteroyltri-L-glutamate(4-) in the intracellular. 5-methyltetrahydropteroyltri-L-glutamate:L-selenohomocysteine Se-methyltransferase (EC 2.1.1.13, 2.1.1.14), encoded by PAAG_07626.
- 2 H(+) + NH4(+) + pyruvate + selenohomocysteine <=> 2 H(+) + L-selenocystathionine + H2O in the intracellular. Selenocystathionine L-homocysteine-lyase (deaminating) (EC 4.4.1.8), encoded by PAAG_08405.
- 2 H2O + 2 NADP(+) + methylselenol <=> 2 H(+) + Methylselenic acid + 2 NADPH in the intracellular. methaneselenol:NADP+ oxidoreductase (EC 1.8.1.9), encoded by PAAG_07020.

Genes: PAAG_07020, PAAG_00338, PAAG_00715, PAAG_05929, PAAG_08405, PAAG_07626